Organism: Homo sapiens
Evidence: text mining, prediction, high-throughput screens or automatic expansion of pathway diagrams; not curated as such by hand

Text-mined or predicted regulation:
LITAF (Lipopolysaccharide-induced tumor necrosis factor-alpha factor) induces transcription of [this gene product] [ExTRI; PMID 8645173]
MAFK (Transcription factor MafK) induces transcription of [this gene product] [ExTRI; PMID 16024922]
MYC (Myc proto-oncogene protein) regulates transcription of [this gene product] [HTRIdb, RegNetwork, TRED, DoRothEA confidence D; PMID 18414489]
POU2F2 (POU domain, class 2, transcription factor 2) induces transcription of [this gene product] [ExTRI; PMID 8645173]
TBP (TATA-box-binding protein) induces transcription of [this gene product] [ExTRI; PMID 9679659]
Transcription factors without a cited paper, each regulates transcription of [this gene product]: E2F1, E2F2, E2F4 [RegNetwork, TRED, DoRothEA confidence D]; FOXP1 [PAZAR, DoRothEA confidence D]

Target: H2AC18
Identifier: Q6FI13
Protein name: Histone H2A type 2-A